# RNA biosynthesis > transcriptional regulation > AHL transcription factor superfamily > clade-A transcription factor (AHL)

Organism: Triticum turgidum
Source: MapMan bin assignment (PLAZA 5.0)

Genes assigned to this bin (25):
TRITD7Av1G081440 TRITD5Av1G150890 TRITD7Bv1G109500 TRITD7Av1G213270 TRITD6Bv1G163250 TRITD6Av1G174820 TRITD5Bv1G140320 TRITD7Bv1G164110 TRITD6Bv1G221960 TRITD7Av1G020960 TRITD1Bv1G013500 TRITD4Av1G205750 TRITD7Bv1G109510 TRITD6Av1G077200 TRITD7Av1G151050 TRITD6Av1G221120 TRITD2Av1G256100 TRITD6Av1G010880 TRITD1Av1G009750 TRITD4Bv1G001310 TRITD2Bv1G218440 TRITD7Bv1G057070 TRITD6Bv1G016450 TRITD6Bv1G085750 TRITD4Av1G240440

Identifier: 15.5.8.1
Parent bin: RNA biosynthesis > transcriptional regulation > AHL transcription factor superfamily
